Phosphatidylethanolamine biosynthesis in Microvirga thermotolerans

Class: Phospholipid metabolism. Proteins placed by automatic annotation (unreviewed entries).

Sub-pathway: phosphatidylethanolamine from CDP-diacylglycerol
Step 2 of 2: phosphatidylserine decarboxylase (EC 4.1.1.65). Genes: psd (GDR74_12730, A0A5P9K0F5)
  a 1,2-diacyl-sn-glycero-3-phospho-L-serine + H(+) = a 1,2-diacyl-sn-glycero-3-phosphoethanolamine + CO2 [RHEA:20828]
